Protein biosynthesis > organelle machinery > mitochondrial ribosome > large ribosomal subunit proteome > component mtRPL11
Sorghum bicolor, MapMan bin assignment (PLAZA 5.0)

Identifier: 17.7.1.1.11
Parent bin: Protein biosynthesis > organelle machinery > mitochondrial ribosome > large ribosomal subunit proteome

Genes assigned to this bin (2):
- LOC110431847 (54S ribosomal protein L19, mitochondrial)
- LOC8067154 (50S ribosomal protein L11)
